Organism: Rattus norvegicus (translated from human by orthology)
Evidence: text mining, prediction, high-throughput screens or automatic expansion of pathway diagrams; not curated as such by hand

Text-mined or predicted regulation:
1. Tp53 (Cellular tumor antigen p53) induces transcription of [this gene product] [ExTRI; PMID 21531726]
2. Transcription factors without a cited paper, each regulates transcription of [this gene product]: A0A8I5ZMQ8 [ENCODE-distal, PAZAR, DoRothEA confidence D]; A6K0R2 [HOCOMOCO, JASPAR, ReMap, DoRothEA confidence C]; A6K2T4, Cebpb, Ep300, Gtf2b, Jun, Jund, Max, Polr3a, Rad21, Smc3 [ENCODE-distal]; Foxa1, Gata2, Gata3, Hnf4a, Tal1 [PAZAR, DoRothEA confidence D]; Prdm1 [ReMap, DoRothEA confidence D]

Target: A6ICP8
Identifier: A6ICP8